Phosphatidylethanolamine biosynthesis in Noviherbaspirillum autotrophicum

Class: Phospholipid metabolism. Proteins placed by automatic annotation (unreviewed entries).

Sub-pathway: phosphatidylethanolamine from CDP-diacylglycerol
Step 2 of 2: phosphatidylserine decarboxylase (EC 4.1.1.65). Genes: psd (TSA66_01465, A0A0C2BIG5)
  a 1,2-diacyl-sn-glycero-3-phospho-L-serine + H(+) = a 1,2-diacyl-sn-glycero-3-phosphoethanolamine + CO2 [RHEA:20828]
